Organism: Cyanobacterium stanieri PCC 7202. Proteins placed by automatic annotation (unreviewed entries).

Sub-pathway: AMP from IMP
Step 1 of 2: adenylosuccinate synthase (EC 6.3.4.4). Genes: purA (Cyast_0473, K9YJ01)
  IMP + L-aspartate + GTP = N(6)-(1,2-dicarboxyethyl)-AMP + GDP + phosphate + 2 H(+) [RHEA:15753]
Step 2 of 2: adenylosuccinate lyase (EC 4.3.2.2). Genes: Cyast_1112 (K9YJE9)
  (2S)-2-[5-amino-1-(5-phospho-beta-D-ribosyl)imidazole-4-carboxamido]succinate = 5-amino-1-(5-phospho-beta-D-ribosyl)imidazole-4-carboxamide + fumarate [RHEA:23920]
  N(6)-(1,2-dicarboxyethyl)-AMP = fumarate + AMP [RHEA:16853]

Pathway: AMP biosynthesis via de novo pathway (purine metabolism) in Cyanobacterium stanieri PCC 7202.
